Organism: Alkalisalibacterium limincola. Proteins placed by automatic annotation (unreviewed entries).

Sub-pathway: pyridoxal 5'-phosphate from pyridoxine 5'-phosphate
Step 1 of 1: pyridoxal 5'-phosphate synthase (EC 1.4.3.5). Genes: pdxH (FU658_07950, A0A5C8KQH1)
  pyridoxine 5'-phosphate + O2 = pyridoxal 5'-phosphate + H2O2 [RHEA:15149]
  pyridoxamine 5'-phosphate + O2 + H2O = pyridoxal 5'-phosphate + H2O2 + NH4(+) [RHEA:15817]

Pathway: pyridoxal 5'-phosphate salvage (cofactor metabolism) in Alkalisalibacterium limincola.
